Organism: Oryza sativa Kitaake
Source: MapMan bin assignment (PLAZA 5.0)

Genes assigned to this bin (1):
- OsKitaake09g110900

MapMan bin: Phytohormone action > abscisic acid > perception and signalling > signal transducer (AIP2)
Identifier: 11.1.2.2
Parent bin: Phytohormone action > abscisic acid > perception and signalling
